One subsystem of 1463165.411 (emmamglass/ProbioticsAndWomensHealth), a genome-scale metabolic model of Klebsiella quasipneumoniae: 11 reactions and 12 genes.
The model file names no subsystems; reactions are grouped by the subsystem or pathway that their identifiers have in BiGG, VMH, KEGG or MetaCyc, so a group may be only a fragment of its pathway.
Gene identifiers with a prefix, such as kqu:AVR78_09180, appear to be sequence matches in KEGG and can belong to other species.

- 2-C-methyl-D-erythritol4-phosphate + NADP ⇌ NADPH + H+ + 1-deoxy-D-xylulose5-phosphate in the cytosol. 1-Deoxy-D-xylulose-5-phosphate isomeroreductase (EC 1.1.1.267), encoded by kqu:AVR78_09180.
- 4--cytidine5-diphospho-2-C-methyl-D-erythritol + ATP ⇌ 2-phospho-4--cytidine5-diphospho-2-C-methyl-D-erythritol + ADP + H+ in the cytosol. Cdp-Me Kinase (EC 2.7.1.148), encoded by rhd:R2APBS1_0952 or kqu:AVR78_20325.
- 2-C-methyl-D-erythritol2-4-cyclodiphosphate + CMP → 2-phospho-4--cytidine5-diphospho-2-C-methyl-D-erythritol in the cytosol. 2-C-methyl-D-erythritol 2,4-cyclodiphosphate synthase (EC 4.6.1.12), encoded by kpn:KPN_03108.
- 2 H+ + 2-C-methyl-D-erythritol2-4-cyclodiphosphate + 2 Reducedferredoxin ⇌ H2O + 1-Hydroxy-2-methyl-2-butenyl 4-diphosphate + 2 Oxidizedferredoxin in the cytosol. (E)-4-hydroxy-3-methylbut-2-en-1-yl-diphosphate:oxidized ferredoxin (EC 1.17.7.1), encoded by kqu:AVR78_23820.
- 1-Hydroxy-2-methyl-2-butenyl 4-diphosphate + NADH + H+ → H2O + NAD + DMAPP in the cytosol. (E)-4-hydroxy-3-methylbut-2-en-1-yl diphosphate reductase (EC 1.17.1.2), encoded by kpn:KPN_00024 or sth:STH1670.
- Isopentenyldiphosphate ⇌ DMAPP in the cytosol. Isopentenylpyrophosphate Isomerase (EC 5.3.3.2), encoded by kqu:AVR78_00455 or fmr:Fuma_04616.
- Isopentenyldiphosphate + DMAPP → PPi + H+ + Geranyldiphosphate in the cytosol. (2E,6E)-farnesyl diphosphate synthetase (EC 2.5.1.1), encoded by kqu:AVR78_10235.
- Geranyldiphosphate + Isopentenyldiphosphate → PPi + H+ + Farnesyldiphosphate in the cytosol. (2E,6E)-farnesyl diphosphate synthase (EC 2.5.1.10), encoded by kqu:AVR78_10235.
- 5 Isopentenyldiphosphate + Farnesyldiphosphate → Farnesylfarnesylgeraniol + 5 PPi + 5 H+ in the cytosol. (2E,6E)-Farnesyl-Diphosphate:Isopentenyl-Diphosphate Farnesyltranstransferase (Adding 5 Isopentenyl Units) (EC 2.5.1.90), encoded by kqu:AVR78_01840.
- NADPH + H+ + 1-Hydroxy-2-methyl-2-butenyl 4-diphosphate → H2O + NADP + Isopentenyldiphosphate in the cytosol. (E)-4-hydroxy-3-methylbut-2-en-1-yl diphosphate reductase (EC 1.17.1.2), encoded by kpn:KPN_00024 or sth:STH1670.
- trans,trans,cis-Geranylgeranyl diphosphate + 7 Isopentenyldiphosphate → 7 PPi + 7 H+ + Bactoprenyl diphosphate in the cytosol. Di-Trans,Poly-Cis-Decaprenyl-Diphosphate:Isopentenyl-Diphosphate (EC 2.5.1.31), encoded by kpu:KP1_1028.

Subsystem: Terpenoid backbone biosynthesis